# Amino sugar and nucleotide sugar metabolism - Candidatus Nitrosopelagicus brevis
KEGG pathway nbv00520
Organism: Candidatus Nitrosopelagicus brevis (Prokaryotes > Archaea > Nitrososphaerota > Nitrosopelagicus)
Derived from the reference map by orthology, which does not show that the pathway is active here.
Class: Metabolism > Glycan biosynthesis and metabolism

GDP-Man biosynthesis, Fru-6P => GDP-Man (module M01000, complete in this genome):
Step 1: D-Fructose 6-phosphate <=> D-Mannose 6-phosphate. D-Mannose 6-phosphate <=> D-Fructose 6-phosphate (R00772, EC 5.3.1.8). Catalysed by glucose/mannose-6-phosphate isomerase: T478_0198.
Step 2: D-Mannose 6-phosphate <=> D-Mannose 1-phosphate (R01818, EC 5.4.2.8). Catalysed by phosphomannomutase / phosphoglucomutase: glmM (T478_1233).
Step 3: D-Mannose 1-phosphate <=> GDP-mannose. GTP + D-Mannose 1-phosphate <=> Diphosphate + GDP-mannose (R00885, EC 2.7.7.13). Catalysed by mannose-1-phosphate guanylyltransferase: T478_0741.

UDP-Glc biosynthesis, Glc => UDP-Glc (module M00549, partly present):
Step 1: alpha-D-Glucose => alpha-D-Glucose 6-phosphate. Reaction R01786 or R02189. No gene is listed for this step.
Step 2: alpha-D-Glucose 6-phosphate <=> D-Glucose 1-phosphate. D-Glucose 1-phosphate <=> alpha-D-Glucose 6-phosphate (R00959, EC 5.4.2.2). Catalysed by phosphomannomutase / phosphoglucomutase: glmM.
Step 3: D-Glucose 1-phosphate <=> UDP-glucose. UTP + D-Glucose 1-phosphate <=> Diphosphate + UDP-glucose (R00289, EC 2.7.7.9). Catalysed by UTP--glucose-1-phosphate uridylyltransferase: T478_0135.

UDP-GlcNAc biosynthesis, eukaryotes, Fru-6P => UDP-GlcNAc (module M00892, partly present):
Step 1: D-Fructose 6-phosphate => D-Glucosamine 6-phosphate. L-Glutamine + D-Fructose 6-phosphate <=> L-Glutamate + D-Glucosamine 6-phosphate (R00768, EC 2.6.1.16). Catalysed by glutamine---fructose-6-phosphate transaminase (isomerizing): glmS (T478_0255).
Step 2: D-Glucosamine 6-phosphate => N-Acetyl-D-glucosamine 6-phosphate. Acetyl-CoA + D-Glucosamine 6-phosphate <=> CoA + N-Acetyl-D-glucosamine 6-phosphate (R02058, EC 2.3.1.4). Catalysed by glucosamine-phosphate N-acetyltransferase: T478_0464.
Step 3: N-Acetyl-D-glucosamine 6-phosphate <=> N-Acetyl-alpha-D-glucosamine 1-phosphate. Reaction R08193. No gene is listed for this step.
Step 4: N-Acetyl-alpha-D-glucosamine 1-phosphate => UDP-N-acetyl-alpha-D-glucosamine. Reaction R00416. No gene is listed for this step.

Further reactions:
UDP-glucose => UDP-glucuronate. UDP-glucose + H2O + 2 NAD+ <=> UDP-glucuronate + 2 NADH + 2 H+ (R00286, EC 1.1.1.22). Catalysed by UDPglucose 6-dehydrogenase: T478_0134.
alpha-D-Galactose 1-phosphate <=> UDP-alpha-D-galactose. UDP-glucose + alpha-D-Galactose 1-phosphate <=> D-Glucose 1-phosphate + UDP-alpha-D-galactose (R00955, EC 2.7.7.12). Catalysed by UDPglucose--hexose-1-phosphate uridylyltransferase: T478_1091.
UDP-glucose <=> UDP-alpha-D-galactose (R00291, EC 5.1.3.2). Catalysed by UDP-glucose 4-epimerase: T478_0133, T478_0147, T478_0180.
alpha-D-Glucose 6-phosphate <=> beta-D-Fructose 6-phosphate (R02740, EC 5.3.1.9). Catalysed by glucose/mannose-6-phosphate isomerase: T478_0198.
alpha-D-Glucose 6-phosphate <=> D-Fructose 6-phosphate (R13199, EC 5.3.1.9). Catalysed by glucose/mannose-6-phosphate isomerase: T478_0198.
D-Fructose => D-Fructose 6-phosphate. ATP + D-Fructose <=> ADP + D-Fructose 6-phosphate (R00760, EC 2.7.1.4). Catalysed by fructokinase: T478_1272.

Other genes on the map:
T478_0186: polysaccharide biosynthesis protein [K15894; EC 4.2.1.115]
T478_0150: DegT/DnrJ/EryC1/StrS aminotransferase family protein [K13010; EC 2.6.1.102]
T478_0169: putative spore coat polysaccharide biosynthesis protein SpsC [K13010; EC 2.6.1.102]
T478_0191: putative spore coat polysaccharide biosynthesis protein SpsC [K13010; EC 2.6.1.102]

Modules complete in this genome:
GDP-Man biosynthesis, Fru-6P => GDP-Man (M01000)
